L-phenylalanine degradation in Lampropedia puyangensis

Class: Amino-acid degradation. Proteins placed by automatic annotation (unreviewed entries).

Sub-pathway: acetoacetate and fumarate from L-phenylalanine
Step 1 of 6: phenylalanine 4-monooxygenase (EC 1.14.16.1). Genes: E9531_03225 (A0A4V4GS39)
  (6R)-L-erythro-5,6,7,8-tetrahydrobiopterin + L-phenylalanine + O2 = (4aS,6R)-4a-hydroxy-L-erythro-5,6,7,8-tetrahydrobiopterin + L-tyrosine [RHEA:20273]
Step 4 of 6: homogentisate 1,2-dioxygenase (EC 1.13.11.5). Genes: hmgA (E9531_01155, A0A4S8FC35)
  homogentisate + O2 = 4-maleylacetoacetate + H(+) [RHEA:15449]

Not placed at a step:
Other members. Genes: fahA (E9531_12195, A0A4S8EWZ2), fahA (E9531_01150, A0A4S8FHB3)
